FMN biosynthesis in Dokdonia donghaensis DSW-1

Class: Cofactor biosynthesis. Proteins placed by automatic annotation (unreviewed entries).

Sub-pathway: FMN from riboflavin (ATP route)
Step 1 of 1: riboflavin kinase (EC 2.7.1.26); FAD synthase (EC 2.7.7.2). Genes: NV36_07985 (A0A0A2GWU9)
  riboflavin + ATP = FMN + ADP + H(+) [RHEA:14357]
  FMN + ATP + H(+) = FAD + diphosphate [RHEA:17237]
